Pyruvate fermentation in Clostridium pasteurianum DSM 525 = ATCC 6013

Class: Fermentation. Proteins placed by automatic annotation (unreviewed entries).

Sub-pathway: formate from pyruvate
Step 1 of 1: formate C-acetyltransferase (EC 2.3.1.54). Genes: pfl (CLPA_c00930, A0A0H3IXK6)
  formate + acetyl-CoA = pyruvate + CoA [RHEA:11844]
